L-serine biosynthesis in Flavobacterium microcysteis

Class: Amino-acid biosynthesis. Proteins placed by automatic annotation (unreviewed entries).

Sub-pathway: L-serine from 3-phospho-D-glycerate
Step 2 of 3: phosphoserine transaminase (EC 2.6.1.52). Genes: serC (FJA49_12525, A0A501Q2J4)
  O-phospho-L-serine + 2-oxoglutarate = 3-phosphooxypyruvate + L-glutamate [RHEA:14329]
  4-(phosphooxy)-L-threonine + 2-oxoglutarate = (R)-3-hydroxy-2-oxo-4-phosphooxybutanoate + L-glutamate [RHEA:16573]
